# Nucleotide metabolism > pyrimidines > de novo biosynthesis > UMP synthase

Organism: Dioscorea dumetorum
Source: MapMan bin assignment (PLAZA 5.0)

Genes assigned to this bin (3):
- DDU524G0306
- DDU078G0004
- DDU081G0003

Identifier: 6.2.1.5
Parent bin: Nucleotide metabolism > pyrimidines > de novo biosynthesis
